One subsystem of EMBL GEMs Rhodanobacter glycinis MO64, a genome-scale metabolic model of Rhodanobacter glycinis MO64: 3 reactions and 2 genes.
The model file names no subsystems; reactions are grouped by the subsystem or pathway that their identifiers have in BiGG, VMH, KEGG or MetaCyc, so a group may be only a fragment of its pathway.

- ATP + CoA + Hexadecanoate (n-C16:0) -> AMP + Palmitoyl-CoA (n-C16:0CoA) + Diphosphate in the cytosol. Fatty acid  CoA ligase  hexadecanoate (EC 6.2.1.3), encoded by WP_092701476.1 or WP_092705264.1.
- ATP + CoA + Hexadecenoate (n-C16:1) -> AMP + Hexadecenoyl-CoA (n-C16:1CoA) + Diphosphate in the cytosol. Fatty acid  CoA ligase  hexadecenoate, encoded by WP_092701476.1 or WP_092705264.1.
- ATP + CoA + Octadecenoate (n-C18:1) -> AMP + Octadecenoyl-CoA (n-C18:1CoA) + Diphosphate in the cytosol. Fatty acid  CoA ligase  octadecenoate, encoded by WP_092701476.1 or WP_092705264.1.

Subsystem: Fatty acid activation